Pathway: Fatty acid degradation - Glycine soja (wild soybean)
KEGG pathway gsj00071
Organism: Glycine soja (wild soybean) (Eukaryotes > Plants > Eudicots > Pea family)
The steps and any description are KEGG's general ones. This genome's genes are matched to them by orthology.
Class: Metabolism > Lipid metabolism

beta-Oxidation (module M00087, complete in this genome):
1) Palmitoyl-CoA => trans-Hexadec-2-enoyl-CoA. Palmitoyl-CoA + FAD <=> trans-Hexadec-2-enoyl-CoA + FADH2 (R01279, EC 1.3.3.6, 1.3.8.7). Catalysed by acyl-CoA oxidase: 114417151, 114412191, 114423539, 114397501, 114413129, 114419079, 114406119, 114376396, 114380189, 114383859; acyl-CoA dehydrogenase: 114398748, 114367380, 114387246.
2) trans-Hexadec-2-enoyl-CoA <=> (S)-3-Hydroxyhexadecanoyl-CoA. (S)-3-Hydroxyhexadecanoyl-CoA <=> trans-Hexadec-2-enoyl-CoA + H2O (R04738, EC 4.2.1.17). Catalysed by enoyl-CoA hydratase: 114419959; enoyl-CoA hydratase/3-hydroxyacyl-CoA dehydrogenase: 114420030, 114418553, 114368875, 114393637, 114394062.
3) (S)-3-Hydroxyhexadecanoyl-CoA <=> 3-Oxopalmitoyl-CoA. (S)-3-Hydroxyhexadecanoyl-CoA + NAD+ <=> 3-Oxopalmitoyl-CoA + NADH + H+ (R04737, EC 1.1.1.211, 1.1.1.35). Catalysed by enoyl-CoA hydratase/3-hydroxyacyl-CoA dehydrogenase: 114420030, 114418553, 114368875, 114393637, 114394062.
4) 3-Oxopalmitoyl-CoA <=> Tetradecanoyl-CoA + Acetyl-CoA. Tetradecanoyl-CoA + Acetyl-CoA <=> CoA + 3-Oxopalmitoyl-CoA (R03991, EC 2.3.1.16). Catalysed by acetyl-CoA acyltransferase 1: 114419394, 114402499, 114403699, 114372205.
5) Tetradecanoyl-CoA => trans-Tetradec-2-enoyl-CoA. Tetradecanoyl-CoA + FAD <=> trans-Tetradec-2-enoyl-CoA + FADH2 (R03990, EC 1.3.3.6, 1.3.8.7). Catalysed by acyl-CoA oxidase: 114417151, 114412191, 114423539, 114397501, 114413129, 114419079, 114406119, 114376396, 114380189, 114383859; acyl-CoA dehydrogenase: 114398748, 114367380, 114387246.
6) trans-Tetradec-2-enoyl-CoA <=> (S)-3-Hydroxytetradecanoyl-CoA. (S)-3-Hydroxytetradecanoyl-CoA <=> trans-Tetradec-2-enoyl-CoA + H2O (R04740, EC 4.2.1.17). Catalysed by enoyl-CoA hydratase: 114419959; enoyl-CoA hydratase/3-hydroxyacyl-CoA dehydrogenase: 114420030, 114418553, 114368875, 114393637, 114394062.
7) (S)-3-Hydroxytetradecanoyl-CoA <=> 3-Oxotetradecanoyl-CoA. (S)-3-Hydroxytetradecanoyl-CoA + NAD+ <=> 3-Oxotetradecanoyl-CoA + NADH (R04739, EC 1.1.1.211, 1.1.1.35). Catalysed by enoyl-CoA hydratase/3-hydroxyacyl-CoA dehydrogenase: 114420030, 114418553, 114368875, 114393637, 114394062.
8) 3-Oxotetradecanoyl-CoA <=> Lauroyl-CoA + Acetyl-CoA. Lauroyl-CoA + Acetyl-CoA <=> CoA + 3-Oxotetradecanoyl-CoA (R03858, EC 2.3.1.16). Catalysed by acetyl-CoA acyltransferase 1: 114419394, 114402499, 114403699, 114372205.
9) Lauroyl-CoA => 2-trans-Dodecenoyl-CoA. Lauroyl-CoA + FAD <=> 2-trans-Dodecenoyl-CoA + FADH2 (R03857, EC 1.3.3.6, 1.3.8.7). Catalysed by acyl-CoA oxidase: 114417151, 114412191, 114423539, 114397501, 114413129, 114419079, 114406119, 114376396, 114380189, 114383859; acyl-CoA dehydrogenase: 114398748, 114367380, 114387246.
10) 2-trans-Dodecenoyl-CoA <=> (S)-3-Hydroxydodecanoyl-CoA. (S)-3-Hydroxydodecanoyl-CoA <=> 2-trans-Dodecenoyl-CoA + H2O (R04170, EC 4.2.1.17). Catalysed by enoyl-CoA hydratase: 114419959; enoyl-CoA hydratase/3-hydroxyacyl-CoA dehydrogenase: 114420030, 114418553, 114368875, 114393637, 114394062.
11) (S)-3-Hydroxydodecanoyl-CoA <=> 3-Oxododecanoyl-CoA. (S)-3-Hydroxydodecanoyl-CoA + NAD+ <=> 3-Oxododecanoyl-CoA + NADH + H+ (R04741, EC 1.1.1.211, 1.1.1.35). Catalysed by enoyl-CoA hydratase/3-hydroxyacyl-CoA dehydrogenase: 114420030, 114418553, 114368875, 114393637, 114394062.
12) 3-Oxododecanoyl-CoA <=> Decanoyl-CoA + Acetyl-CoA. Decanoyl-CoA + Acetyl-CoA <=> CoA + 3-Oxododecanoyl-CoA (R04742, EC 2.3.1.16). Catalysed by acetyl-CoA acyltransferase 1: 114419394, 114402499, 114403699, 114372205.
13) Decanoyl-CoA => trans-Dec-2-enoyl-CoA. Decanoyl-CoA + FAD <=> trans-Dec-2-enoyl-CoA + FADH2 (R04754, EC 1.3.3.6, 1.3.8.7). Catalysed by acyl-CoA oxidase: 114417151, 114412191, 114423539, 114397501, 114413129, 114419079, 114406119, 114376396, 114380189, 114383859; acyl-CoA dehydrogenase: 114398748, 114367380, 114387246.
14) trans-Dec-2-enoyl-CoA <=> (S)-Hydroxydecanoyl-CoA. (S)-Hydroxydecanoyl-CoA <=> trans-Dec-2-enoyl-CoA + H2O (R04744, EC 4.2.1.17). Catalysed by enoyl-CoA hydratase: 114419959; enoyl-CoA hydratase/3-hydroxyacyl-CoA dehydrogenase: 114420030, 114418553, 114368875, 114393637, 114394062.
15) (S)-Hydroxydecanoyl-CoA <=> 3-Oxodecanoyl-CoA. (S)-Hydroxydecanoyl-CoA + NAD+ <=> 3-Oxodecanoyl-CoA + NADH + H+ (R04743, EC 1.1.1.211, 1.1.1.35). Catalysed by enoyl-CoA hydratase/3-hydroxyacyl-CoA dehydrogenase: 114420030, 114418553, 114368875, 114393637, 114394062.
16) 3-Oxodecanoyl-CoA <=> Octanoyl-CoA + Acetyl-CoA. Octanoyl-CoA + Acetyl-CoA <=> CoA + 3-Oxodecanoyl-CoA (R03778, EC 2.3.1.16). Catalysed by acetyl-CoA acyltransferase 1: 114419394, 114402499, 114403699, 114372205.
17) Octanoyl-CoA => trans-Oct-2-enoyl-CoA. Octanoyl-CoA + FAD <=> trans-Oct-2-enoyl-CoA + FADH2 (R03777, EC 1.3.3.6, 1.3.8.7). Catalysed by acyl-CoA oxidase: 114417151, 114412191, 114423539, 114397501, 114413129, 114419079, 114406119, 114376396, 114380189, 114383859; acyl-CoA dehydrogenase: 114398748, 114367380, 114387246.
18) trans-Oct-2-enoyl-CoA <=> (S)-3-Hydroxyoctanoyl-CoA. (S)-3-Hydroxyoctanoyl-CoA <=> trans-Oct-2-enoyl-CoA + H2O (R04746, EC 4.2.1.17). Catalysed by enoyl-CoA hydratase: 114419959; enoyl-CoA hydratase/3-hydroxyacyl-CoA dehydrogenase: 114420030, 114418553, 114368875, 114393637, 114394062.
19) (S)-3-Hydroxyoctanoyl-CoA <=> 3-Oxooctanoyl-CoA. (S)-3-Hydroxyoctanoyl-CoA + NAD+ <=> 3-Oxooctanoyl-CoA + NADH + H+ (R04745, EC 1.1.1.211, 1.1.1.35). Catalysed by enoyl-CoA hydratase/3-hydroxyacyl-CoA dehydrogenase: 114420030, 114418553, 114368875, 114393637, 114394062.
20) 3-Oxooctanoyl-CoA <=> Hexanoyl-CoA + Acetyl-CoA. Hexanoyl-CoA + Acetyl-CoA <=> CoA + 3-Oxooctanoyl-CoA (R04747, EC 2.3.1.16). Catalysed by acetyl-CoA acyltransferase 1: 114419394, 114402499, 114403699, 114372205.
21) Hexanoyl-CoA => trans-Hex-2-enoyl-CoA. Hexanoyl-CoA + FAD <=> trans-Hex-2-enoyl-CoA + FADH2 (R04751, EC 1.3.3.6, 1.3.8.7). Catalysed by acyl-CoA oxidase: 114417151, 114412191, 114423539, 114397501, 114413129, 114419079, 114406119, 114376396, 114380189, 114383859; acyl-CoA dehydrogenase: 114398748, 114367380, 114387246.
22) trans-Hex-2-enoyl-CoA <=> (S)-Hydroxyhexanoyl-CoA. (S)-Hydroxyhexanoyl-CoA <=> trans-Hex-2-enoyl-CoA + H2O (R04749, EC 4.2.1.17). Catalysed by enoyl-CoA hydratase: 114419959; enoyl-CoA hydratase/3-hydroxyacyl-CoA dehydrogenase: 114420030, 114418553, 114368875, 114393637, 114394062.
23) (S)-Hydroxyhexanoyl-CoA <=> 3-Oxohexanoyl-CoA. (S)-Hydroxyhexanoyl-CoA + NAD+ <=> 3-Oxohexanoyl-CoA + NADH + H+ (R04748, EC 1.1.1.211, 1.1.1.35). Catalysed by enoyl-CoA hydratase/3-hydroxyacyl-CoA dehydrogenase: 114420030, 114418553, 114368875, 114393637, 114394062.
24) 3-Oxohexanoyl-CoA <=> Butanoyl-CoA + Acetyl-CoA. Acetyl-CoA + Butanoyl-CoA <=> CoA + 3-Oxohexanoyl-CoA (R01177, EC 2.3.1.16, 2.3.1.9). Catalysed by acetyl-CoA C-acetyltransferase: 114403775, 114420245, 114385080, 114392730; acetyl-CoA acyltransferase 1: 114419394, 114402499, 114403699, 114372205.
25) Butanoyl-CoA => Crotonoyl-CoA. Butanoyl-CoA + FAD <=> FADH2 + Crotonoyl-CoA (R01175, EC 1.3.3.6, 1.3.8.7). Catalysed by acyl-CoA oxidase: 114417151, 114412191, 114423539, 114397501, 114413129, 114419079, 114406119, 114376396, 114380189, 114383859; acyl-CoA dehydrogenase: 114398748, 114367380, 114387246.
26) Crotonoyl-CoA <=> (S)-3-Hydroxybutanoyl-CoA. (S)-3-Hydroxybutanoyl-CoA <=> Crotonoyl-CoA + H2O (R03026, EC 4.2.1.17). Catalysed by enoyl-CoA hydratase: 114419959; enoyl-CoA hydratase/3-hydroxyacyl-CoA dehydrogenase: 114420030, 114418553, 114368875, 114393637, 114394062.
27) (S)-3-Hydroxybutanoyl-CoA <=> Acetoacetyl-CoA. (S)-3-Hydroxybutanoyl-CoA + NAD+ <=> Acetoacetyl-CoA + NADH + H+ (R01975, EC 1.1.1.35). Catalysed by enoyl-CoA hydratase/3-hydroxyacyl-CoA dehydrogenase: 114420030, 114418553, 114368875, 114393637, 114394062.
28) Acetoacetyl-CoA <=> Acetyl-CoA. 2 Acetyl-CoA <=> CoA + Acetoacetyl-CoA (R00238, EC 2.3.1.16, 2.3.1.9). Catalysed by acetyl-CoA C-acetyltransferase: 114403775, 114420245, 114385080, 114392730; acetyl-CoA acyltransferase 1: 114419394, 114402499, 114403699, 114372205.

Further reactions:
- Hexadecanoic acid <=> Palmitoyl-CoA. ATP + Hexadecanoic acid + CoA <=> AMP + Palmitoyl-CoA + Diphosphate (R01280, EC 6.2.1.3). Catalysed by long-chain-fatty-acid---CoA ligase: 114403334, 114403378, 114419185, 114399472, 114425407, 114415410, 114402686, 114407446, 114413452, 114403676, 114412868, 114376965, 114376532, 114378225, 114372101, 114382260, 114382074, 114372491, 114382192, 114378399.
- cis,cis-3,6-Dodecadienoyl-CoA <=> trans,cis-Lauro-2,6-dienoyl-CoA (R04756, EC 5.3.3.8). Catalysed by Delta3-Delta2-enoyl-CoA isomerase: 114395264, 114372269, 114377409.
- Primary alcohol <=> Aldehyde. Primary alcohol + NAD+ <=> Aldehyde + NADH + H+ (R00623, EC 1.1.1.1). Catalysed by alcohol dehydrogenase: 114396580, 114415862, 114415880, 114419057, 114425553; S-(hydroxymethyl)glutathione dehydrogenase / alcohol dehydrogenase: 114400623, 114400645, 114406973, 114403760, 114400347, 114379976, 114379977, 114380456, 114384961, 114379530, 114370868; alcohol dehydrogenase class-P: 114383368, 114383177, 114415489, 114410101, 114410347, 114381318.
- Aldehyde <=> Fatty acid. Aldehyde + NAD+ + H2O <=> Fatty acid + NADH + H+ (R00631, EC 1.2.1.3). Catalysed by aldehyde dehydrogenase (NAD+): 114420931, 114416464, 114410409, 114423167, 114415421, 114396613, 114409982, 114393880, 114389384, 114374306, 114380160, 114380766, 114372871, 114383616, 114381773, 114375692, 114386778, 114379111; aldehyde dehydrogenase family 7 member A1: 114386830, 114367858.
- Fatty acid => omega-Hydroxy fatty acid. Fatty acid + Oxygen + [Reduced NADPH---hemoprotein reductase] <=> omega-Hydroxy fatty acid + [Oxidized NADPH---hemoprotein reductase] + H2O (R01348, EC 1.14.14.80). Catalysed by long-chain fatty acid omega-monooxygenase: 114383137, 114374509; long-chain fatty acid omega-monooxygenase: 114417834.

Compounds on the reference map, across all species:
CoA; Acetyl-CoA; Aldehyde; Butanoyl-CoA; Palmitoyl-CoA; Fatty acid; Primary alcohol; Acyl-carrier protein; Hexadecanoic acid; Acetoacetyl-CoA; Reduced rubredoxin; Oxidized rubredoxin; Glutarate; Hexadecanal; Glutaryl-CoA; Long-chain fatty acid; 1-Hexadecanol; Crotonoyl-CoA; (S)-3-Hydroxybutanoyl-CoA; Alkane; Lauroyl-CoA; Octanoyl-CoA; Tetradecanoyl-CoA; L-Palmitoylcarnitine; 2-trans-Dodecenoyl-CoA; omega-Hydroxy fatty acid; (R)-3-Hydroxybutanoyl-CoA; alpha-Hydroxy fatty acid; (S)-3-Hydroxyhexadecanoyl-CoA; 3-Oxopalmitoyl-CoA; (S)-3-Hydroxytetradecanoyl-CoA; 3-Oxotetradecanoyl-CoA; (S)-3-Hydroxydodecanoyl-CoA; 3-Oxododecanoyl-CoA; (S)-Hydroxydecanoyl-CoA; 3-Oxodecanoyl-CoA; (S)-3-Hydroxyoctanoyl-CoA; 3-Oxooctanoyl-CoA; (S)-Hydroxyhexanoyl-CoA; 3-Oxohexanoyl-CoA; Hexanoyl-CoA; trans-Hex-2-enoyl-CoA; trans-Hexadec-2-enoyl-CoA; trans-Tetradec-2-enoyl-CoA; Decanoyl-CoA; trans-Dec-2-enoyl-CoA; trans-Oct-2-enoyl-CoA; trans,cis-Lauro-2,6-dienoyl-CoA; cis,cis-3,6-Dodecadienoyl-CoA; Long-chain acyl-[acyl-carrier protein]

Modules complete in this genome:
- beta-Oxidation, acyl-CoA synthesis (M00086)
- beta-Oxidation (M00087)

Related pathways:
- Citrate cycle (TCA cycle); Fatty acid biosynthesis; Fatty acid elongation; Glycerolipid metabolism; Glyoxylate and dicarboxylate metabolism; Butanoate metabolism
